One subsystem of AGORA2 Streptococcus oralis subsp tigurinus 2425, a genome-scale metabolic model of Streptococcus oralis subsp tigurinus 2425, version 2.01: 4 reactions and 2 genes.

reaction | equation | compartment | EC | gene rule | PMID
Dimethylallyltranstransferase | Dimethylallyl diphosphate + Isopentenyl diphosphate => Geranyl diphosphate + Diphosphate | cytosol | 2.5.1.1 | unknown genes and L697_RS16570 | -
Geranyltranstransferase | Geranyl diphosphate + Isopentenyl diphosphate => Farnesyl diphosphate + Diphosphate | cytosol | 2.5.1.10 | unknown gene and L697_RS16570 and unknown genes | -
Farnesyltranstransferase (Trans, Trans, Cis-Geranylgeranyl Diphosphate-Generating) | Farnesyl diphosphate + Isopentenyl diphosphate => Diphosphate + trans,trans,cis-Geranylgeranyl diphosphate | cytosol | 2.5.1.- | L697_RS11100 | -
(R)-Mevalonate:NADP+ Oxidoreductase (Coa Acylating) | CoA + (R)-mevalonate + 2 NADP+ <=> 2 H+ + Hydroxymethylglutaryl-CoA + 2 NADPH | cytosol | 1.1.1.34 | - | -

Subsystem: Cholesterol metabolism